# Starch and sucrose metabolism - Parabacteroides sp. CT06
KEGG pathway parc00500
Organism: Parabacteroides sp. CT06 (Prokaryotes > Bacteria > Bacteroidota > Parabacteroides)
The steps and any description are KEGG's general ones. This genome's genes are matched to them by orthology.
Class: Metabolism > Carbohydrate metabolism

[Glycogen degradation, glycogen => glucose-6P (module M00855, complete in this genome)]
1. Starch => D-Glucose 1-phosphate. Starch + Orthophosphate <=> Amylose + D-Glucose 1-phosphate (R02111, EC 2.4.1.1). Catalysed by glycogen phosphorylase: CI960_00595, CI960_15645; 4-alpha-glucanotransferase: CI960_03120; pullulanase: pulA (CI960_07305).
2. D-Glucose 1-phosphate <=> D-Glucose 6-phosphate (R08639, EC 5.4.2.2). Catalysed by phosphoglucomutase: CI960_16915.

[Further reactions]
* ADP-glucose => Amylose. ADP-glucose + Amylose <=> ADP + Amylose (R02421, EC 2.4.1.21). Catalysed by starch synthase: CI960_04185.
* Amylose <=> Starch (R02110, EC 2.4.1.18). Catalysed by 1,4-alpha-glucan branching enzyme: CI960_05670.
* D-Glucose 1-phosphate => CDP-glucose. CTP + D-Glucose 1-phosphate <=> Diphosphate + CDP-glucose (R00956, EC 2.7.7.33). Catalysed by glucose-1-phosphate cytidylyltransferase: rfbF (CI960_11245).
* D-Glucose => D-Glucose 6-phosphate. ATP + D-Glucose <=> ADP + D-Glucose 6-phosphate (R00299, EC 2.7.1.1, 2.7.1.2). Catalysed by hexokinase: CI960_09965; glucokinase: CI960_01060, CI960_05545, CI960_06515, CI960_14415, CI960_20625.
* alpha,alpha-Trehalose => D-Glucose. alpha,alpha-Trehalose + H2O <=> 2 D-Glucose (R00010, EC 3.2.1.28). Catalysed by alpha,alpha-trehalase: CI960_02800.
* D-Glucose 6-phosphate <=> D-Fructose 6-phosphate (R00771, EC 5.3.1.9). Catalysed by glucose-6-phosphate isomerase: CI960_03845.
* UDP-glucose + D-Glucose 6-phosphate => alpha,alpha'-Trehalose 6-phosphate. UDP-glucose + alpha-D-Glucose 6-phosphate <=> UDP + alpha,alpha'-Trehalose 6-phosphate (R02737, EC 2.4.1.15). Catalysed by trehalose 6-phosphate synthase/phosphatase: CI960_02805.
* alpha,alpha'-Trehalose 6-phosphate => alpha,alpha-Trehalose. alpha,alpha'-Trehalose 6-phosphate + H2O <=> alpha,alpha-Trehalose + Orthophosphate (R02778, EC 3.1.3.12). Catalysed by trehalose 6-phosphate synthase/phosphatase: CI960_02805.
* Cellobiose => D-Glucose. Cellobiose + H2O <=> 2 D-Glucose (R00306, EC 3.2.1.21). Catalysed by beta-glucosidase: CI960_09755, CI960_13190, CI960_18370, CI960_21525, CI960_21530, CI960_21715.
* Cellodextrin => Cellobiose + D-Glucose. Cellodextrin + (n-2) H2O <=> (n-2) D-Glucose + Cellobiose (R02887, EC 3.2.1.21). Catalysed by beta-glucosidase: CI960_09755, CI960_13190, CI960_18370, CI960_21525, CI960_21530, CI960_21715.
* Starch <=> Dextrin + Maltose (R02112, EC 3.2.1.1). Catalysed by alpha-amylase: CI960_08350; alpha-amylase: CI960_04175.
* Maltose => D-Glucose. Maltose + H2O <=> 2 D-Glucose (R00028, EC 3.2.1.20). Catalysed by alpha-glucosidase: CI960_00820, CI960_12325, CI960_20635.
* Maltose => D-Glucose + Amylose. Amylose + n D-Glucose <=> n Maltose (R05196, EC 2.4.1.25). Catalysed by 4-alpha-glucanotransferase: CI960_03120.
* Dextrin => D-Glucose. Dextrin + H2O <=> D-Glucose + Dextrin (R01791, EC 3.2.1.10). Catalysed by oligo-1,6-glucosidase: CI960_08345.
* Maltodextrin => Maltose. Maltodextrin + H2O <=> Maltose (R11262, EC 3.2.1.1). Catalysed by alpha-amylase: CI960_08350; alpha-amylase: CI960_04175.
* Sucrose => D-Glucose + D-Fructose. Sucrose + H2O <=> D-Fructose + D-Glucose (R00801, EC 3.2.1.10, 3.2.1.20). Catalysed by oligo-1,6-glucosidase: CI960_08345; alpha-glucosidase: CI960_00820, CI960_12325, CI960_20635.
* D-Fructose => D-Fructose 6-phosphate. ATP + D-Fructose <=> ADP + D-Fructose 6-phosphate (R00760, EC 2.7.1.1, 2.7.1.4). Catalysed by hexokinase: CI960_09965; fructokinase: CI960_11660, CI960_20740, CI960_22965.
* Isomaltose => D-Glucose. Isomaltose + H2O <=> alpha-D-Glucose + D-Glucose (R01718, EC 3.2.1.10). Catalysed by oligo-1,6-glucosidase: CI960_08345.
* beta-D-Glucoside => D-Glucose. beta-D-Glucoside + H2O <=> D-Glucose + ROH (R03527, EC 3.2.1.21). Catalysed by beta-glucosidase: CI960_09755, CI960_13190, CI960_18370, CI960_21525, CI960_21530, CI960_21715.

[Compounds on the reference map, across all species]
UDP-glucose; D-Glucose; D-Fructose 6-phosphate; Sucrose; D-Glucose 6-phosphate; D-Fructose; D-Glucose 1-phosphate; Cellobiose; Maltose; Isomaltose; Starch; Dextran; GDP-glucose; ADP-glucose; CDP-glucose; beta-D-Glucose 1-phosphate; alpha,alpha'-Trehalose 6-phosphate; Amylose; Dextrin; Cellulose; beta-D-Glucoside; 1,3-beta-D-Glucan; Cyclomaltodextrin; alpha,alpha-Trehalose; alpha-D-Glucose 1,6-bisphosphate; Levanbiose; Cellodextrin; Maltodextrin; Sucrose 6'-phosphate; Maltose 6'-phosphate; (2,1-beta-D-Fructosyl)n; 6-Phospho-beta-D-glucosyl-(1,4)-D-glucose; 3-Ketosucrose; Levan; 1-alpha-D-[(1->4)-alpha-D-Glucosyl](n-1)-alpha-D-glucopyranoside; Sucrose 6-phosphate; alpha-Maltose 1-phosphate

[Modules complete in this genome]
* Glycogen degradation, glycogen => glucose-6P (M00855)

[Related pathways]
* Glycolysis / Gluconeogenesis; Amino sugar and nucleotide sugar metabolism
